Organism: Vanilla planifolia
Source: MapMan bin assignment (PLAZA 5.0)

Genes assigned to this bin (1):
- HPP92_017869

MapMan bin: RNA processing > pre-mRNA splicing > spliceosome-associated non-snRNP factor activities > SMU splicing factor complex > component SMU2
Identifier: 16.2.6.10.2
Parent bin: RNA processing > pre-mRNA splicing > spliceosome-associated non-snRNP factor activities > SMU splicing factor complex
